Organism: Lupinus albus
Source: MapMan bin assignment (PLAZA 5.0)

Genes assigned to this bin (1):
- Lalb_Chr05g0211481

MapMan bin: Secondary metabolism > terpenoids > carotenoid biosynthesis > xanthophylls > carotenoid hydroxylase activities > carotenoid hydroxylase
Identifier: 9.1.6.2.1.4
Parent bin: Secondary metabolism > terpenoids > carotenoid biosynthesis > xanthophylls > carotenoid hydroxylase activities
